XMP biosynthesis via de novo pathway in Hydrotalea sandarakina

Class: Purine metabolism. Proteins placed by automatic annotation (unreviewed entries).

Sub-pathway: XMP from IMP
Step 1 of 1: IMP dehydrogenase (EC 1.1.1.205). Genes: guaB (LX80_02273, A0A2W7RL38)
  IMP + NAD(+) + H2O = XMP + NADH + H(+) [RHEA:11708]
